# Cell wall organisation > pectin > homogalacturonan > biosynthesis

Organism: Zostera marina
Source: MapMan bin assignment (PLAZA 5.0)

Cell wall organisation > pectin > homogalacturonan > biosynthesis > GAUT1:GAUT7 galacturonosyltransferase heterodimer (5):
- Zosma06g05150
- Zosma01g28930
- Zosma01g32770
- Zosma02g06360
- Zosma02g17090

Cell wall organisation > pectin > homogalacturonan > biosynthesis > methyltransferase (QUA) (1):
Zosma05g33390

Cell wall organisation > pectin > homogalacturonan > biosynthesis > methyltransferase (CGR) (3):
- Zosma03g02790
- Zosma06g01950
- Zosma04g07270

Identifier: 21.3.1.1
Parent bin: Cell wall organisation > pectin > homogalacturonan
Child terms with annotated genes: Cell wall organisation > pectin > homogalacturonan > biosynthesis > GAUT1:GAUT7 galacturonosyltransferase heterodimer (5); Cell wall organisation > pectin > homogalacturonan > biosynthesis > methyltransferase (QUA) (1); Cell wall organisation > pectin > homogalacturonan > biosynthesis > methyltransferase (CGR) (3)
